UDP-alpha-D-glucuronate biosynthesis in Salicibibacter halophilus

Class: Nucleotide-sugar biosynthesis. Proteins placed by automatic annotation (unreviewed entries).

Sub-pathway: UDP-alpha-D-glucuronate from UDP-alpha-D-glucose
Step 1 of 1: UDP-glucose 6-dehydrogenase (EC 1.1.1.22). Genes: EPH95_12070 (A0A514LKN7)
  UDP-alpha-D-glucose + 2 NAD(+) + H2O = UDP-alpha-D-glucuronate + 2 NADH + 3 H(+) [RHEA:23596]
